A KEGG organism pathway
Organism: Dipodomys spectabilis (banner-tailed kangaroo rat) (Eukaryotes > Animals > Mammals > Rodents)
Projected from a reference pathway through KEGG orthologs, so not all of it need apply to this organism.

Interactions and regulation (reference wiring, genes placed by orthology)
Tcn1 binds Cyanocobalamin/Methylcobalamin/Cobamide coenzyme.
Znf76/Znf143 binds Hcfc1.
Znf76/Znf143 is linked to Thap11 (relation type not given).
Hcfc1 induces expression of Mmachc.
Mmab activates Cob(II)alamin by binding.
Cobamide coenzyme activates Mmut.
Cobamide coenzyme binds Mmaa.
Mmaa binds Mmut.
Cblif binds Cyanocobalamin/Methylcobalamin/Cobamide coenzyme.
Tcn2 binds Cyanocobalamin/Methylcobalamin/Cobamide coenzyme.
Tcn2 binds Cd320.
Cd320 binds Tcn2.
Tcn2 dissociates from Cyanocobalamin/Methylcobalamin/Cobamide coenzyme.
Hydroxocobalamin/Cyanocobalamin/Methylcobalamin activates Mmachc by binding.
Cob(II)alamin binds Mmadhc.
Cob(II)alamin activates Mmadhc by binding.
Mmadhc changes state to Cob(II)alamin.
[Methionine synthase]-cob(II)alamin activates Mtrr by binding.

Genes
Mtr (122113224): methionine synthase [K00548; EC 2.1.1.13]
Mtrr (122120995): methionine synthase reductase isoform X1 [K00597; EC 1.16.1.8]
Mmab (122099048): corrinoid adenosyltransferase [K00798; EC 2.5.1.17]
Mmut (122101482): methylmalonyl-CoA mutase, mitochondrial [K01847; EC 5.4.99.2]
Abcd4 (122118773): lysosomal cobalamin transporter ABCD4 isoform X1 [K05678; EC 7.6.2.8]
Cd320 (122119661): CD320 antigen [K06734]
Mmaa (122127214): GTPase [K07588; EC 3.6.5.-]
Prdx1 (122108032): peroxiredoxin-1 [K13279; EC 1.11.1.24]
Cblif (122104864): gastric intrinsic factor [K14615]
Lmbrd1 (122098079): LMBR1 domain-containing protein 1 [K14617]
Mmachc (122108018): cyanocobalamin reductase / alkylcobalamin dealkylase [K14618; EC 1.16.1.6, 2.5.1.151]
Tcn2 (122097157): transcobalamin-2 [K14619]
Hcfc1 (122097003): host cell factor 1 isoform X1 [K14966]
Znf76 (122111445): zinc finger protein 143/76 [K20828]
Znf143 (122117806): zinc finger protein 143/76 [K20828]
Thap11 (122126251): THAP domain-containing protein 11 [K23211]
Tcn1 (122105282): transcobalamin-1 [K25741]
Mmadhc (122110795): cobalamin trafficking protein CblD [K26006]

This pathway is Cobalamin transport and metabolism - Dipodomys spectabilis (banner-tailed kangaroo rat).
KEGG pathway dsp04980
Class: Organismal Systems > Digestive system
